A KEGG organism pathway
Organism: Odobenus rosmarus divergens (Pacific walrus) (Eukaryotes > Animals > Mammals > Carnivora)
Projected from a reference pathway through KEGG orthologs, so not all of it need apply to this organism.

Genes:
  101362126: cathepsin L1 [K01365; EC 3.4.22.15]
  PPT2 (101362292): lysosomal thioesterase PPT2 [K01074; EC 3.1.2.22]
  FUCA2 (101362419): plasma alpha-L-fucosidase [K01206; EC 3.2.1.51]
  CLTC (101362520): clathrin heavy chain 1 isoform X3 [K04646]
  CTSH (101362840): pro-cathepsin H [K01366; EC 3.4.22.16]
  AP1G1 (101362976): AP-1 complex subunit gamma-1 isoform X1 [K12391]
  AP1S2 (101363008): AP-1 complex subunit sigma-2 [K12394]
  MCOLN1 (101363074): mucolipin-1 [K04992]
  AP1S3 (101363248): AP-1 complex subunit sigma-3 [K12395]
  GNS (101363282): N-acetylglucosamine-6-sulfatase isoform X1 [K01137; EC 3.1.6.14]
  GALC (101363316): galactocerebrosidase isoform X1 [K01202; EC 3.2.1.46]
  ATP6V0D1 (101363374): V-type proton ATPase subunit d 1 [K02146]
  GGA3 (101363677): ADP-ribosylation factor-binding protein GGA3 isoform X1 [K12404]
  ENTPD4 (101363814): ectonucleoside triphosphate diphosphohydrolase 4 [K12305; EC 3.6.1.6]
  101364428: cathepsin L1-like [K01365; EC 3.4.22.15]
  CLTA (101364436): clathrin light chain A isoform X1 [K04644]
  CD68 (101364491): macrosialin [K06501]
  ARSG (101364516): arylsulfatase G [K12381; EC 3.1.6.-]
  TPP1 (101364552): tripeptidyl-peptidase 1 [K01279; EC 3.4.14.9]
  CTSE (101364641): cathepsin E isoform X1 [K01382; EC 3.4.23.34]
  AP4S1 (101364683): AP-4 complex subunit sigma-1 [K12403]
  HYAL4 (101364702): hyaluronidase-4 [K01197; EC 3.2.1.35]
  101364724: cathepsin L1-like [K01365; EC 3.4.22.15]
  SPAM1 (101365006): hyaluronidase PH-20 [K01197; EC 3.2.1.35]
  AP4M1 (101365161): AP-4 complex subunit mu-1 [K12402]
  GUSB (101365214): beta-glucuronidase isoform X1 [K01195; EC 3.2.1.31]
  MFSD8 (101365354): major facilitator superfamily domain-containing protein 8 [K12307]
  ATP6V0B (101365399): V-type proton ATPase 21 kDa proteolipid subunit isoform X1 [K03661]
  CTSF (101365457): cathepsin F [K01373; EC 3.4.22.41]
  FUCA1 (101365465): tissue alpha-L-fucosidase [K01206; EC 3.2.1.51]
  ACP5 (101365788): tartrate-resistant acid phosphatase type 5 [K14379; EC 3.1.3.2]
  DNASE2B (101365858): deoxyribonuclease-2-beta isoform X1 [K01158; EC 3.1.22.1]
  CTSZ (101365974): cathepsin Z [K08568; EC 3.4.18.1]
  AP3B2 (101366001): AP-3 complex subunit beta-2 isoform X1 [K12397]
  101366143: AP-1 complex subunit sigma 1/2 [K12394]
  GALNS (101366420): N-acetylgalactosamine-6-sulfatase [K01132; EC 3.1.6.4]
  GBA1 (101366488): glucosylceramidase isoform X1 [K01201; EC 3.2.1.45]
  101366496: hyaluronidase-1-like [K01197; EC 3.2.1.35]
  AP4B1 (101366783): AP-4 complex subunit beta-1 isoform X1 [K12401]
  GLA (101367352): alpha-galactosidase A isoform X1 [K01189; EC 3.2.1.22]
  MAN2B1 (101367441): lysosomal alpha-mannosidase isoform X1 [K12311; EC 3.2.1.24]
  GLB1 (101367677): beta-galactosidase [K12309; EC 3.2.1.23]
  LAMP1 (101367700): lysosome-associated membrane glycoprotein 1 isoform X1 [K06528]
  AP3D1 (101367906): AP-3 complex subunit delta-1 isoform X1 [K12396]
  SUMF1 (101368042): sulfatase-modifying factor 1 isoform X1 [K13444; EC 1.8.3.7]
  101368745: palmitoyl-protein thioesterase 1-like [K01074; EC 3.1.2.22]
  HYAL3 (101369009): hyaluronidase-3 isoform X1 [K01197; EC 3.2.1.35]
  NAPSA (101369553): napsin-A [K08565; EC 3.4.23.-]
  HYAL1 (101369610): hyaluronidase-1 [K01197; EC 3.2.1.35]
  SORT1 (101369752): sortilin isoform X2 [K12388]
  LAPTM4B (101370030): LOW QUALITY PROTEIN: lysosomal-associated transmembrane protein 4B [K12387]
  HYAL2 (101370114): hyaluronidase-2 [K01197; EC 3.2.1.35]
  PSAP (101370373): prosaposin isoform X1 [K12382]
  AP3M1 (101370531): AP-3 complex subunit mu-1 [K12398]
  CTSS (101370623): cathepsin S isoform X2 [K01368; EC 3.4.22.27]
  HGSNAT (101370676): heparan-alpha-glucosaminide N-acetyltransferase [K10532; EC 2.3.1.78]
  SLC11A1 (101370805): natural resistance-associated macrophage protein 1 isoform X1 [K12347]
  CTSK (101371209): cathepsin K [K01371; EC 3.4.22.38]
  CTSC (101371731): dipeptidyl peptidase 1 isoform X1 [K01275; EC 3.4.14.1]
  MANBA (101371988): beta-mannosidase [K01192; EC 3.2.1.25]
  NPC2 (101372072): epididymal secretory protein E1 [K13443]
  HEXB (101372553): beta-hexosaminidase subunit beta [K12373; EC 3.2.1.52]
  DNASE2 (101372958): deoxyribonuclease-2-alpha [K01158; EC 3.1.22.1]
  NAGPA (101373357): N-acetylglucosamine-1-phosphodiester alpha-N-acetylglucosaminidase isoform X1 [K01125; EC 3.1.4.45]
  M6PR (101373474): cation-dependent mannose-6-phosphate receptor [K10089]
  AGA (101373841): N(4)-(beta-N-acetylglucosaminyl)-L-asparaginase isoform X1 [K01444; EC 3.5.1.26]
  ABCA2 (101373967): ATP-binding cassette sub-family A member 2 [K05642]
  ARSB (101374250): arylsulfatase B [K01135; EC 3.1.6.12]
  LAPTM5 (101374324): lysosomal-associated transmembrane protein 5 isoform X2 [K12387]
  ATP6V0D2 (101374455): V-type proton ATPase subunit d 2 [K02146]
  ATP6V0A1 (101374534): V-type proton ATPase 116 kDa subunit a isoform 1 isoform X2 [K02154]
  NAGLU (101375207): alpha-N-acetylglucosaminidase [K01205; EC 3.2.1.50]
  ATP6V1H (101375398): V-type proton ATPase subunit H isoform X1 [K02144]
  AP3B1 (101375402): AP-3 complex subunit beta-1 isoform X1 [K12397]
  CTSB (101375531): cathepsin B [K01363; EC 3.4.22.1]
  LITAF (101375855): lipopolysaccharide-induced tumor necrosis factor-alpha factor [K19363]
  AP3M2 (101376018): AP-3 complex subunit mu-2 [K12398]
  TCIRG1 (101376099): V-type proton ATPase 116 kDa subunit a isoform 3 [K02154]
  SLC17A5 (101376385): LOW QUALITY PROTEIN: sialin [K12301]
  NCOA7 (101376439): nuclear receptor coactivator 7 isoform X2 [K25442]
  NEU1 (101376694): sialidase-1 [K01186; EC 3.2.1.18]
  CLN5 (101376758): ceroid-lipofuscinosis neuronal protein 5 [K12390]
  101376791: AP-3 complex subunit sigma [K12399]
  GNPTAB (101376907): N-acetylglucosamine-1-phosphotransferase subunits alpha/beta [K08239; EC 2.7.8.17]
  LAMP2 (101377327): lysosome-associated membrane glycoprotein 2 isoform X1 [K06528]
  ABCB9 (101377562): ATP-binding cassette sub-family B member 9 isoform X1 [K05656]
  ATP6V0C (101377607): V-type proton ATPase 16 kDa proteolipid subunit [K02155]
  CTSW (101377645): cathepsin W [K08569; EC 3.4.22.-]
  ARSA (101377712): arylsulfatase A [K01134; EC 3.1.6.8]
  ACP2 (101377768): lysosomal acid phosphatase isoform X1 [K14410; EC 3.1.3.2]
  PLA2G15 (101377914): group XV phospholipase A2 [K06129; EC 3.1.1.5]
  SCARB2 (101378367): lysosome membrane protein 2 isoform X1 [K12384]
  CD63 (101379139): CD63 antigen isoform X2 [K06497]
  CTSA (101379146): lysosomal protective protein [K13289; EC 3.4.16.5]
  CD164 (101379243): sialomucin core protein 24 [K06546]
  LAPTM4A (101379439): lysosomal-associated transmembrane protein 4A [K12387]
  CTSO (101379477): cathepsin O [K01374; EC 3.4.22.42]
  CLN3 (101379492): battenin isoform X1 [K12389]
  AP1M2 (101379506): AP-1 complex subunit mu-2 isoform X2 [K12393]
  AP3S1 (101379812): AP-3 complex subunit sigma-1 isoform X1 [K12399]
  HEXA (101380281): beta-hexosaminidase subunit alpha isoform X1 [K12373; EC 3.2.1.52]
  101380392: lipopolysaccharide-induced tumor necrosis factor-alpha factor [K19363]
  AP1B1 (101380679): AP-1 complex subunit beta-1 isoform X1 [K12392]
  CTSD (101381080): cathepsin D isoform X1 [K01379; EC 3.4.23.5]
  NAGA (101381151): alpha-N-acetylgalactosaminidase isoform X2 [K01204; EC 3.2.1.49]
  SLC11A2 (101381263): natural resistance-associated macrophage protein 2 isoform X1 [K21398]
  ATP6V0A4 (101381351): V-type proton ATPase 116 kDa subunit a isoform 4 [K02154]
  IGF2R (101381369): cation-independent mannose-6-phosphate receptor [K06564]
  101381905: clathrin light chain A-like isoform X1 [K04644]
  GM2A (101382044): LOW QUALITY PROTEIN: ganglioside GM2 activator [K12383]
  AP4E1 (101382112): AP-4 complex subunit epsilon-1 [K12400]
  ATP6AP1 (101382296): V-type proton ATPase subunit S1 [K03662]
  101382346: cathepsin L1-like [K01365; EC 3.4.22.15]
  101382467: V-type H+-transporting ATPase 16kDa proteolipid subunit [K02155]
  MEAK7 (101382571): TLD domain-containing protein 1 [K27947]
  IDS (101382674): iduronate 2-sulfatase isoform X1 [K01136; EC 3.1.6.13]
  AP1S1 (101382714): AP-1 complex subunit sigma-1A [K12394]
  ATP6V0A2 (101382977): V-type proton ATPase 116 kDa subunit a isoform 2 [K02154]
  WDR7 (101383026): WD repeat-containing protein 7 isoform X1 [K24738]
  SMPD1 (101383347): sphingomyelin phosphodiesterase isoform X1 [K12350; EC 3.1.4.12]
  CLTCL1 (101383357): clathrin heavy chain 2 [K04646]
  GGA2 (101383376): ADP-ribosylation factor-binding protein GGA2 [K12404]
  GGA1 (101383417): ADP-ribosylation factor-binding protein GGA1 isoform X2 [K12404]
  AP1M1 (101383489): AP-1 complex subunit mu-1 isoform X1 [K12393]
  NPC1 (101383529): LOW QUALITY PROTEIN: Niemann-Pick C1 protein [K12385]
  CTSG (101383583): cathepsin G [K01319; EC 3.4.21.20]
  DMXL2 (101383842): dmX-like protein 2 isoform X1 [K24155]
  ASAH1 (101384361): acid ceramidase [K12348; EC 3.5.1.23]
  AP1G2 (101384511): AP-1 complex subunit gamma-like 2 isoform X1 [K12391]
  LGMN (101384948): legumain [K01369; EC 3.4.22.34]
  CLTB (101385198): clathrin light chain B isoform X1 [K04645]
  GNPTG (101385509): N-acetylglucosamine-1-phosphotransferase subunit gamma [K10087]
  IDUA (101385570): alpha-L-iduronidase [K01217; EC 3.2.1.76]
  SGSH (101385912): N-sulphoglucosamine sulphohydrolase [K01565; EC 3.10.1.1]
  LAMP3 (101385920): lysosome-associated membrane glycoprotein 3 [K06562]
  LIPA (101386245): lysosomal acid lipase/cholesteryl ester hydrolase [K01052; EC 3.1.1.13]
  CTNS (101386268): cystinosin isoform X2 [K12386]
  GAA (101386503): lysosomal alpha-glucosidase isoform X1 [K12316; EC 3.2.1.20]
  PPT1 (101386758): palmitoyl-protein thioesterase 1 isoform X1 [K01074; EC 3.1.2.22]
  DMXL1 (101386924): dmX-like protein 1 isoform X1 [K24155]

Compounds on the reference map, across all species:
ATP; ADP; D-Mannose; D-Mannose 6-phosphate

Name of this pathway: Lysosome - Odobenus rosmarus divergens (Pacific walrus)
KEGG pathway oro04142
Class: Cellular Processes > Transport and catabolism

Lysosomes are membrane-delimited organelles in animal cells serving as the cell's main digestive compartment to which all sorts of macromolecules are delivered for degradation. They contain more than 40 hydrolases in an acidic environment (pH of about 5). After synthesis in the ER, lysosomal enzymes are decorated with mannose-6-phosphate residues, which are recognized by mannose-6-phosphate receptors in the trans-Golgi network. They are packaged into clathrin-coated vesicles and are transported to late endosomes. Substances for digestion are acquired by the lysosomes via a series of processes including endocytosis, phagocytosis, and autophagy.

Related pathways:
  Other glycan degradation; Glycosaminoglycan degradation; SNARE interactions in vesicular transport; Autophagy - animal; Endocytosis
